CDP-diacylglycerol biosynthesis in Corynebacterium heidelbergense

Class: Phospholipid metabolism. Proteins placed by automatic annotation (unreviewed entries).

Sub-pathway: CDP-diacylglycerol from sn-glycerol 3-phosphate
Step 3 of 3: phosphatidate cytidylyltransferase (EC 2.7.7.41). Genes: DLJ54_07605 (A0A364V4J8)
  a 1,2-diacyl-sn-glycero-3-phosphate + CTP + H(+) = a CDP-1,2-diacyl-sn-glycerol + diphosphate [RHEA:16229]
